# Galactose metabolism - Halobacterium salinarum NRC-1
KEGG pathway hal00052
Organism: Halobacterium salinarum NRC-1 (Prokaryotes > Archaea > Methanobacteriota > Halobacterium)
Genes are placed on KEGG's reference pathway by orthology. The organism may not use every step.
Class: Metabolism > Carbohydrate metabolism

Reactions:
- UDP-alpha-D-galactose <=> UDP-glucose. UDP-glucose <=> UDP-alpha-D-galactose (R00291, EC 5.1.3.2). Catalysed by UDP-glucose 4-epimerase: galE1 (VNG_0752G).
- D-Galactonate => 2-Dehydro-3-deoxy-D-galactonate. D-Galactonate <=> 2-Dehydro-3-deoxy-D-galactonate + H2O (R03033, EC 4.2.1.140). Catalysed by gluconate/galactonate dehydratase: rspA (VNG_0442G).
- alpha-D-Glucose <=> alpha-D-Glucose 6-phosphate. ATP + alpha-D-Glucose <=> ADP + alpha-D-Glucose 6-phosphate (R01786, EC 2.7.1.2). Catalysed by glucokinase: glcK (VNG_2629G).
- D-Glucose 1-phosphate <=> alpha-D-Glucose 6-phosphate (R00959, EC 5.4.2.2). Catalysed by phosphomannomutase / phosphoglucomutase: pmu1 (VNG_2206G).

Other genes on the map:
- kdgK (VNG_0158G): 2-keto-3-deoxygluconate kinase [K28886; EC 2.7.1.178, 2.7.1.58]
